Purine nucleoside salvage in Iocasia frigidifontis

Class: Purine metabolism. Proteins placed by automatic annotation (unreviewed entries).

Member: purine-nucleoside phosphorylase (EC 2.4.2.1). Genes: GM661_11165 (A0A8A7KFL1)
  a purine 2'-deoxy-D-ribonucleoside + phosphate = a purine nucleobase + 2-deoxy-alpha-D-ribose 1-phosphate [RHEA:36431]
